Organism: Digitaria exilis
Source: MapMan bin assignment (PLAZA 5.0)

Clade-A (8):
Dexi2A01G0020040 Dexi2B01G0011840 Dexi4A01G0002420 Dexi4B01G0002870 Dexi6A01G0004870 Dexi6B01G0004510 Dexi9A01G0040080 Dexi9B01G0039190

Clade-B (18):
Dexi6A01G0018140, Dexi6B01G0016770, Dexi3A01G0002820, Dexi3B01G0002880, Dexi7A01G0023580, Dexi6B01G0001730, Dexi1A01G0002440, Dexi1B01G0002380, Dexi2A01G0021600, Dexi9B01G0027150, Dexi1B01G0031000, Dexi2B01G0020180, Dexi7B01G0024200, Dexi6A01G0001950, Dexi8B01G0002570, Dexi1A01G0032030, Dexi8A01G0002890, Dexi4A01G0012890

MapMan bin: RNA biosynthesis > transcriptional regulation > AHL transcription factor superfamily
Identifier: 15.5.8
Parent bin: RNA biosynthesis > transcriptional regulation
Child terms with annotated genes: RNA biosynthesis > transcriptional regulation > AHL transcription factor superfamily > clade-A transcription factor (AHL) (8); RNA biosynthesis > transcriptional regulation > AHL transcription factor superfamily > clade-B transcription factor (AHL) (18)
